# Arginine biosynthesis - Neorhizobium petrolearium
KEGG pathway npm00220
Organism: Neorhizobium petrolearium (Prokaryotes > Bacteria > Alphaproteobacteria > Neorhizobium)
Projected from a reference pathway through KEGG orthologs, so not all of it need apply to this organism.
Class: Metabolism > Amino acid metabolism

Ornithine biosynthesis, glutamate => ornithine (module M00028, complete in this genome):
1. L-Glutamate => N-Acetyl-L-glutamate. Acetyl-CoA + L-Glutamate <=> CoA + N-Acetyl-L-glutamate (R00259, EC 2.3.1.1). Catalysed by glutamate N-acetyltransferase / amino-acid N-acetyltransferase: argJ (QEO92_20480).
2. N-Acetyl-L-glutamate => N-Acetyl-L-glutamate 5-phosphate. ATP + N-Acetyl-L-glutamate <=> ADP + N-Acetyl-L-glutamate 5-phosphate (R02649, EC 2.7.2.8). Catalysed by acetylglutamate kinase: argB (QEO92_00335).
3. N-Acetyl-L-glutamate 5-phosphate => N-Acetyl-L-glutamate 5-semialdehyde. N-Acetyl-L-glutamate 5-semialdehyde + Orthophosphate + NADP+ <=> N-Acetyl-L-glutamate 5-phosphate + NADPH + H+ (R03443, EC 1.2.1.38). Catalysed by N-acetyl-gamma-glutamyl-phosphate reductase: argC (QEO92_05480).
4. N-Acetyl-L-glutamate 5-semialdehyde => N-Acetylornithine. N-Acetylornithine + 2-Oxoglutarate <=> N-Acetyl-L-glutamate 5-semialdehyde + L-Glutamate (R02283, EC 2.6.1.11). Catalysed by acetylornithine/N-succinyldiaminopimelate aminotransferase: QEO92_00560.
5. N-Acetylornithine => L-Ornithine. N-Acetylornithine + H2O <=> Acetate + L-Ornithine (R00669, EC 3.5.1.16). Catalysed by acetylornithine deacetylase: QEO92_15460, argE (QEO92_22495). Alternatively: N-Acetylornithine + L-Glutamate <=> L-Ornithine + N-Acetyl-L-glutamate (R02282, EC 2.3.1.35). Catalysed by glutamate N-acetyltransferase / amino-acid N-acetyltransferase: argJ.

Arginine biosynthesis, ornithine => arginine (module M00844, complete in this genome):
1. Carbamoyl phosphate + L-Ornithine => L-Citrulline. Carbamoyl phosphate + L-Ornithine <=> Orthophosphate + L-Citrulline (R01398, EC 2.1.3.3). Catalysed by ornithine carbamoyltransferase: argF (QEO92_00565), argF (QEO92_18510).
2. L-Citrulline + L-Aspartate => N-(L-Arginino)succinate. ATP + L-Citrulline + L-Aspartate <=> AMP + Diphosphate + N-(L-Arginino)succinate (R01954, EC 6.3.4.5). Catalysed by argininosuccinate synthase: QEO92_21530.
3. N-(L-Arginino)succinate => L-Arginine + Fumarate. N-(L-Arginino)succinate <=> Fumarate + L-Arginine (R01086, EC 4.3.2.1). Catalysed by argininosuccinate lyase: argH (QEO92_13580), argH (QEO92_20620), argH (QEO92_25415).

Ornithine-ammonia cycle (module M00978, partly present):
1. Ammonia => L-Glutamine. ATP + L-Glutamate + Ammonia <=> ADP + Orthophosphate + L-Glutamine (R00253, EC 6.3.1.2). Catalysed by glutamine synthetase: QEO92_01675, QEO92_01825, QEO92_04395, glnA (QEO92_09765), QEO92_11425, QEO92_15600.
2. L-Glutamine => Carbamoyl phosphate. 2 ATP + L-Glutamine + HCO3- + H2O <=> 2 ADP + Orthophosphate + L-Glutamate + Carbamoyl phosphate (R00575, EC 6.3.5.5). Catalysed by carbamoyl-phosphate synthase large subunit: carB (QEO92_12285); carbamoyl-phosphate synthase small subunit: carA (QEO92_12230).
3. Carbamoyl phosphate => L-Citrulline. Reaction R01398 (argF), as in step 1 of module M00844.
4. L-Citrulline => N-(L-Arginino)succinate. Reaction R01954 (QEO92_21530), as in step 2 of module M00844.
5. N-(L-Arginino)succinate => L-Arginine. Reaction R01086 (argH), as in step 3 of module M00844.
6. L-Arginine => CO2 + Ammonia. Reaction R13308. No gene is listed for this step.

Further reactions:
* N-Acetyl-L-citrulline => L-Citrulline. N-Acetyl-L-citrulline + H2O <=> Acetate + L-Citrulline (R09107, EC 3.5.1.16). Catalysed by acetylornithine deacetylase: QEO92_15460, argE.
* L-Arginine => L-Ornithine + Urea. L-Arginine + H2O <=> L-Ornithine + Urea (R00551, EC 3.5.3.1). Catalysed by arginase: rocF (QEO92_21185).
* L-Glutamate <=> Ammonia. L-Glutamate + NAD+ + H2O <=> 2-Oxoglutarate + Ammonia + NADH + H+ (R00243, EC 1.4.1.2). Catalysed by glutamate dehydrogenase: QEO92_23470.
* Ammonia <=> Carbamoyl phosphate. ATP + Ammonia + HCO3- <=> ADP + Carbamoyl phosphate + H2O (R00150, EC 2.7.2.2). Catalysed by carbamate kinase: arcC (QEO92_18515).
* L-Arginine <=> L-Citrulline. L-Arginine + H2O <=> L-Citrulline + Ammonia (R00552, EC 3.5.3.6). Catalysed by arginine deiminase: QEO92_18505.
* L-Glutamine => Ammonia. L-Glutamine + H2O <=> L-Glutamate + Ammonia (R00256, EC 3.5.1.2, 6.3.5.5). Catalysed by glutaminase: QEO92_25315; carbamoyl-phosphate synthase large subunit: carB; carbamoyl-phosphate synthase small subunit: carA; phosphoribosylformylglycinamidine synthase subunit PurQ / glutaminase: purQ (QEO92_09440).
* Urea-1-carboxylate => CO2. Urea-1-carboxylate + H2O <=> 2 CO2 + 2 Ammonia (R00005, EC 3.5.1.54). Catalysed by allophanate hydrolase: atzF (QEO92_13550).
* Urea => Ammonia + HCO3-. Urea + 2 H2O <=> HCO3- + 2 Ammonia (R13420, EC 3.5.1.5). Catalysed by urease subunit alpha: ureC (QEO92_15740); urease subunit beta: QEO92_15750; urease subunit gamma: QEO92_15755.
* 2-Oxoglutarate => L-Glutamate. L-Aspartate + 2-Oxoglutarate <=> Oxaloacetate + L-Glutamate (R00355, EC 2.6.1.1). Catalysed by aspartate aminotransferase: QEO92_12395.

Compounds on the reference map, across all species:
CO2; Ammonia; L-Glutamate; 2-Oxoglutarate; L-Aspartate; L-Arginine; L-Glutamine; L-Ornithine; Urea; Fumarate; Carbamoyl phosphate; L-Citrulline; N-Acetylornithine; N-Acetyl-L-glutamate; Urea-1-carboxylate; N-Acetyl-L-glutamate 5-semialdehyde; N-(L-Arginino)succinate; N-Acetyl-L-glutamate 5-phosphate; N-Acetyl-L-citrulline; LysW-L-glutamate; LysW-L-glutamyl 5-phosphate; LysW-L-glutamate 5-semialdehyde; LysW-L-ornithine

Modules complete in this genome:
* Ornithine biosynthesis, glutamate => ornithine (M00028)
* Arginine biosynthesis, ornithine => arginine (M00844)

Related pathways:
* Citrate cycle (TCA cycle); Pyrimidine metabolism; Alanine, aspartate and glutamate metabolism; Arginine and proline metabolism; D-Amino acid metabolism; Nitrogen metabolism
